One subsystem of EMBL GEMs Merdimonas faecis BR31, a genome-scale metabolic model of Merdimonas faecis BR31: 108 reactions and 9 genes.
The model file names no subsystems; reactions are grouped by the subsystem or pathway that their identifiers have in BiGG, VMH, KEGG or MetaCyc, so a group may be only a fragment of its pathway.

1. 2-acyl-glycerophospho-ethanolamine acyltransferase (n-C12:0)
   2-Acyl-sn-glycero-3-phosphoethanolamine (n-C12:0) + ATP + Dodecanoate (n-C12:0) → AMP + Phosphatidylethanolamine (didodecanoyl, n-C12:0) + Diphosphate  (cytosol)

2. Acyl-(acyl carrier protein):phosphate acyltransferase (C12:0)
   Dodecanoyl-ACP (n-C12:0ACP) + H+ + Phosphate → Acyl carrier protein + Dodecanoly-phosphate (n-C12:0)  (cytosol)
   Genes: plsX

3. Acyl-phosphate:glycerol-3-phosphate acyltransferase (C12:0)
   Dodecanoly-phosphate (n-C12:0) + Glycerol 3-phosphate → 1-dodecanoyl-sn-glycerol 3-phosphate + H+ + Phosphate  (cytosol)
   Genes: plsY

4. 1-tetradecanoyl-sn-glycerol 3-phosphate O-acyltransferase (n-C12:0), EC 2.3.1.51
   1-dodecanoyl-sn-glycerol 3-phosphate + Dodecanoyl-ACP (n-C12:0ACP) → Acyl carrier protein + 1,2-didodecanoyl-sn-glycerol 3-phosphate  (cytosol)
   Genes: BKD12_RS12100

5. CDP-diacylglycerol synthetase (n-C12:0), EC 2.7.7.41
   CTP + H+ + 1,2-didodecanoyl-sn-glycerol 3-phosphate → CDP-1,2-didodecanoylglycerol + Diphosphate  (cytosol)
   Genes: BKD12_RS09705 or BKD12_RS11545

6. Phosphatidylglycerol synthase (n-C12:0), EC 2.7.8.5
   CDP-1,2-didodecanoylglycerol + Glycerol 3-phosphate → CMP + H+ + Phosphatidylglycerophosphate (didodecanoyl, n-C12:0)  (cytosol)
   Genes: pgsA

7. Phosphatidylglycerol phosphate phosphatase (n-C14:0), EC 3.1.3.27
   H2O + Phosphatidylglycerophosphate (didodecanoyl, n-C12:0) → Phosphatidylglycerol (didodecanoyl, n-C12:0) + Phosphate  (cytosol)

8. Acyl-(acyl carrier protein):phosphate acyltransferase (C14:0)
   H+ + Myristoyl-ACP (n-C14:0ACP) + Phosphate → Acyl carrier protein + Tetradecanoyl-phosphate (n-C14:0)  (cytosol)
   Genes: plsX

9. Acyl-phosphate:glycerol-3-phosphate acyltransferase (C14:0)
   Glycerol 3-phosphate + Tetradecanoyl-phosphate (n-C14:0) → 1-tetradecanoyl-sn-glycerol 3-phosphate + H+ + Phosphate  (cytosol)
   Genes: plsY

10. 1-tetradecanoyl-sn-glycerol 3-phosphate O-acyltransferase (n-C14:0), EC 2.3.1.51
   1-tetradecanoyl-sn-glycerol 3-phosphate + Myristoyl-ACP (n-C14:0ACP) → Acyl carrier protein + 1,2-ditetradecanoyl-sn-glycerol 3-phosphate  (cytosol)
   Genes: BKD12_RS12100

11. CDP-diacylglycerol synthetase (n-C14:0), EC 2.7.7.41
   CTP + H+ + 1,2-ditetradecanoyl-sn-glycerol 3-phosphate → CDP-1,2-ditetradecanoylglycerol + Diphosphate  (cytosol)
   Genes: BKD12_RS09705 or BKD12_RS11545

12. Phosphatidylglycerol synthase (n-C14:0)
   CDP-1,2-ditetradecanoylglycerol + Glycerol 3-phosphate → CMP + H+ + Phosphatidylglycerophosphate (ditetradecanoyl, n-C14:0)  (cytosol)
   Genes: pgsA

13. Phosphatidylserine syntase (n-C14:0)
   CDP-1,2-ditetradecanoylglycerol + L-Serine → CMP + H+ + Phosphatidylserine (ditetradecanoyl, n-C14:0)  (cytosol)

14. Phosphatidylserine decarboxylase (n-C14:0)
   H+ + Phosphatidylserine (ditetradecanoyl, n-C14:0) → CO2 + Phosphatidylethanolamine (ditetradecanoyl, n-C14:0)  (cytosol)

15. Acylphosphatase (C14:0)
   H2O + Tetradecanoyl-phosphate (n-C14:0) → 2 H+ + Phosphate + Tetradecanoate (n-C14:0)  (cytosol)
   Genes: BKD12_RS05805

16. 2-acyl-glycerophospho-glycerol acyltransferase (n-C14:0)
   2-Acyl-sn-glycero-3-phosphoglycerol (n-C14:0) + ATP + Tetradecanoate (n-C14:0) → AMP + Phosphatidylglycerol (ditetradecanoyl, n-C14:0) + Diphosphate  (cytosol)

17. Acyl-(acyl carrier protein):phosphate acyltransferase (C14:1)
   H+ + Phosphate + Cis-tetradec-7-enoyl-[acyl-carrier protein] (n-C14:1) → Acyl carrier protein + Tetradecanoyl-phosphate (n-C14:1)  (cytosol)
   Genes: plsX

18. Acylphosphatase (C14:1)
   H2O + Tetradecanoyl-phosphate (n-C14:1) → 2 H+ + Phosphate + Tetradecenoate (n-C14:1)  (cytosol)
   Genes: BKD12_RS05805

19. Acyl-(acyl carrier protein):phosphate acyltransferase (C16:0)
   H+ + Palmitoyl-ACP (n-C16:0ACP) + Phosphate → Acyl carrier protein + Hexadecanoyl-phosphate (n-C16:0)  (cytosol)
   Genes: plsX

20. Acyl-phosphate:glycerol-3-phosphate acyltransferase (C16:0)
   Glycerol 3-phosphate + Hexadecanoyl-phosphate (n-C16:0) → 1-hexadecanoyl-sn-glycerol 3-phosphate + H+ + Phosphate  (cytosol)
   Genes: plsY

21. 1-hexadecanoyl-sn-glycerol 3-phosphate O-acyltransferase (n-C16:0), EC 2.3.1.51
   1-hexadecanoyl-sn-glycerol 3-phosphate + Palmitoyl-ACP (n-C16:0ACP) → Acyl carrier protein + 1,2-dihexadecanoyl-sn-glycerol 3-phosphate  (cytosol)
   Genes: BKD12_RS12100

22. CDP-diacylglycerol synthetase (n-C16:0), EC 2.7.7.41
   CTP + H+ + 1,2-dihexadecanoyl-sn-glycerol 3-phosphate → CDP-1,2-dihexadecanoylglycerol + Diphosphate  (cytosol)
   Genes: BKD12_RS09705 or BKD12_RS11545

23. Phosphatidylglycerol synthase (n-C16:0), EC 2.7.8.5
   CDP-1,2-dihexadecanoylglycerol + Glycerol 3-phosphate → CMP + H+ + Phosphatidylglycerophosphate (dihexadecanoyl, n-C16:0)  (cytosol)
   Genes: pgsA

24. Phosphatidylglycerol phosphate phosphatase (n-C16:0), EC 3.1.3.27
   H2O + Phosphatidylglycerophosphate (dihexadecanoyl, n-C16:0) → Phosphatidylglycerol (dihexadecanoyl, n-C16:0) + Phosphate  (cytosol)

25. Acylphosphatase (C16:0)
   H2O + Hexadecanoyl-phosphate (n-C16:0) → 2 H+ + Hexadecanoate (n-C16:0) + Phosphate  (cytosol)
   Genes: BKD12_RS05805

26. 2-acyl-glycerophospho-ethanolamine acyltransferase (n-C16:0), EC 2.3.1.40
   2-Acyl-sn-glycero-3-phosphoethanolamine (n-C16:0) + ATP + Hexadecanoate (n-C16:0) → AMP + Phosphatidylethanolamine (dihexadecanoyl, n-C16:0) + Diphosphate  (cytosol)

27. Acyl-(acyl carrier protein):phosphate acyltransferase (C16:1)
   H+ + Cis-hexadec-9-enoyl-[acyl-carrier protein] (n-C16:1) + Phosphate → Acyl carrier protein + Hexadecanoyl-phosphate (n-C16:1)  (cytosol)
   Genes: plsX

28. Acyl-phosphate:glycerol-3-phosphate acyltransferase (C16:1)
   Glycerol 3-phosphate + Hexadecanoyl-phosphate (n-C16:1) → 1-hexadec-9-enoyl-sn-glycerol 3-phosphate + H+ + Phosphate  (cytosol)
   Genes: plsY

29. 1-hexadec-7-enoyl-sn-glycerol 3-phosphate O-acyltransferase (n-C16:1), EC 2.3.1.51
   1-hexadec-9-enoyl-sn-glycerol 3-phosphate + Cis-hexadec-9-enoyl-[acyl-carrier protein] (n-C16:1) → Acyl carrier protein + 1,2-dihexadec-9-enoyl-sn-glycerol 3-phosphate  (cytosol)
   Genes: BKD12_RS12100

30. CDP-diacylglycerol synthetase (n-C16:1), EC 2.7.7.41
   CTP + H+ + 1,2-dihexadec-9-enoyl-sn-glycerol 3-phosphate → CDP-1,2-dihexadec-9-enoylglycerol + Diphosphate  (cytosol)
   Genes: BKD12_RS09705 or BKD12_RS11545

31. Phosphatidylglycerol synthase (n-C16:1), EC 2.7.8.5
   CDP-1,2-dihexadec-9-enoylglycerol + Glycerol 3-phosphate → CMP + H+ + Phosphatidylglycerophosphate (dihexadec-9-enoyl, n-C16:1)  (cytosol)
   Genes: pgsA

32. Phosphatidylglycerol phosphate phosphatase (n-C16:1), EC 3.1.3.27
   H2O + Phosphatidylglycerophosphate (dihexadec-9-enoyl, n-C16:1) → Phosphatidylglycerol (dihexadec-9-enoyl, n-C16:1) + Phosphate  (cytosol)

33. Acylphosphatase (C16:1)
   H2O + Hexadecanoyl-phosphate (n-C16:1) → 2 H+ + Hexadecenoate (n-C16:1) + Phosphate  (cytosol)
   Genes: BKD12_RS05805

34. 2-acyl-glycerophospho-ethanolamine acyltransferase (n-C16:1)
   2-Acyl-sn-glycero-3-phosphoethanolamine (n-C16:1) + ATP + Hexadecenoate (n-C16:1) → AMP + Phosphatidylethanolamine (dihexadec-9enoyl, n-C16:1) + Diphosphate  (cytosol)

35. Acyl-(acyl carrier protein):phosphate acyltransferase (C18:0)
   H+ + Octadecanoyl-ACP (n-C18:0ACP) + Phosphate → Acyl carrier protein + Octadecanoyl-phosphate (n-C18:0)  (cytosol)
   Genes: plsX

36. Acylphosphatase (C18:0)
   H2O + Octadecanoyl-phosphate (n-C18:0) → 2 H+ + Octadecanoate (n-C18:0) + Phosphate  (cytosol)
   Genes: BKD12_RS05805

37. 2-acyl-glycerophospho-ethanolamine acyltransferase (n-C18:0), EC 2.3.1.40
   2-Acyl-sn-glycero-3-phosphoethanolamine (n-C18:0) + ATP + Octadecanoate (n-C18:0) → AMP + Phosphatidylethanolamine (dioctadecanoyl, n-C18:0) + Diphosphate  (cytosol)

38. 2-acyl-glycerophospho-glycerol acyltransferase (n-C18:0)
   2-Acyl-sn-glycero-3-phosphoglycerol (n-C18:0) + ATP + Octadecanoate (n-C18:0) → AMP + Phosphatidylglycerol (dioctadecanoyl, n-C18:0) + Diphosphate  (cytosol)

39. Acyl-(acyl carrier protein):phosphate acyltransferase (C18:1)
   H+ + Cis-octadec-11-enoyl-[acyl-carrier protein] (n-C18:1) + Phosphate → Acyl carrier protein + Octadecanoyl-phosphate (n-C18:1)  (cytosol)
   Genes: plsX

40. Acyl-phosphate:glycerol-3-phosphate acyltransferase (C18:1)
   Glycerol 3-phosphate + Octadecanoyl-phosphate (n-C18:1) → 1-octadec-11-enoyl-sn-glycerol 3-phosphate + H+ + Phosphate  (cytosol)
   Genes: plsY

41. 1-octadec-7-enoyl-sn-glycerol 3-phosphate O-acyltransferase (n-C18:1), EC 2.3.1.51
   1-octadec-11-enoyl-sn-glycerol 3-phosphate + Cis-octadec-11-enoyl-[acyl-carrier protein] (n-C18:1) → Acyl carrier protein + 1,2-dioctadec-11-enoyl-sn-glycerol 3-phosphate  (cytosol)
   Genes: BKD12_RS12100

42. CDP-diacylglycerol synthetase (n-C18:1), EC 2.7.7.41
   CTP + H+ + 1,2-dioctadec-11-enoyl-sn-glycerol 3-phosphate → CDP-1,2-dioctadec-11-enoylglycerol + Diphosphate  (cytosol)
   Genes: BKD12_RS09705 or BKD12_RS11545

43. Phosphatidylglycerol synthase (n-C18:1), EC 2.7.8.5
   CDP-1,2-dioctadec-11-enoylglycerol + Glycerol 3-phosphate → CMP + H+ + Phosphatidylglycerophosphate (dioctadec-11-enoyl, n-C18:1)  (cytosol)
   Genes: pgsA

44. Phosphatidylglycerol phosphate phosphatase (n-C18:1), EC 3.1.3.27
   H2O + Phosphatidylglycerophosphate (dioctadec-11-enoyl, n-C18:1) → Phosphatidylglycerol (dioctadec-11-enoyl, n-C18:1) + Phosphate  (cytosol)

45. Acylphosphatase (C18:1)
   H2O + Octadecanoyl-phosphate (n-C18:1) → 2 H+ + Octadecenoate (n-C18:1) + Phosphate  (cytosol)
   Genes: BKD12_RS05805

46. 2-acyl-glycerophospho-ethanolamine acyltransferase (n-C18:1)
   2-Acyl-sn-glycero-3-phosphoethanolamine (n-C18:1) + ATP + Octadecenoate (n-C18:1) → AMP + Phosphatidylethanolamine (dioctadec-11-enoyl, n-C18:1) + Diphosphate  (cytosol)

47. Diacylglycerol kinase (n-C12:0)
   1,2-Diacyl-sn-glycerol (didodecanoyl, n-C12:0) + ATP → ADP + H+ + 1,2-didodecanoyl-sn-glycerol 3-phosphate  (cytosol)
   Genes: BKD12_RS03195

48. Diacylglycerol kinase (n-C14:0)
   1,2-Diacyl-sn-glycerol (ditetradecanoyl, n-C14:0) + ATP → ADP + H+ + 1,2-ditetradecanoyl-sn-glycerol 3-phosphate  (cytosol)
   Genes: BKD12_RS03195

49. Diacylglycerol kinase (n-C14:1)
   1,2-Diacyl-sn-glycerol (ditetradec-7-enoyl, n-C14:1) + ATP → ADP + H+ + 1,2-ditetradec-7-enoyl-sn-glycerol 3-phosphate  (cytosol)
   Genes: BKD12_RS03195

50. CDP-diacylglycerol synthetase (n-C14:1), EC 2.7.7.41
   CTP + H+ + 1,2-ditetradec-7-enoyl-sn-glycerol 3-phosphate → CDP-1,2-ditetradec-7-enoylglycerol + Diphosphate  (cytosol)
   Genes: BKD12_RS11545

51. Phosphatidylglycerol synthase (n-C14:1)
   CDP-1,2-ditetradec-7-enoylglycerol + Glycerol 3-phosphate → CMP + H+ + Phosphatidylglycerophosphate (ditetradec-7-enoyl, n-C14:1)  (cytosol)

52. Phosphatidylglycerol phosphate phosphatase (n-C14:1)
   H2O + Phosphatidylglycerophosphate (ditetradec-7-enoyl, n-C14:1) → Phosphatidylglycerol (ditetradec-7-enoyl, n-C14:1) + Phosphate  (cytosol)

53. Phosphatidylserine syntase (n-C14:1)
   CDP-1,2-ditetradec-7-enoylglycerol + L-Serine → CMP + H+ + Phosphatidylserine (ditetradec-7-enoyl, n-C14:1)  (cytosol)

54. Phosphatidylserine decarboxylase (n-C14:1)
   H+ + Phosphatidylserine (ditetradec-7-enoyl, n-C14:1) → CO2 + Phosphatidylethanolamine (ditetradec-7-enoyl, n-C14:1)  (cytosol)

55. Diacylglycerol kinase (n-C16:0), EC 2.7.1.107
   1,2-Diacyl-sn-glycerol (dihexadecanoyl, n-C16:0) + ATP → ADP + H+ + 1,2-dihexadecanoyl-sn-glycerol 3-phosphate  (cytosol)
   Genes: BKD12_RS03195

56. Diacylglycerol kinase (n-C16:1)
   1,2-Diacyl-sn-glycerol (dihexadec-9-enoyl, n-C16:1) + ATP → ADP + H+ + 1,2-dihexadec-9-enoyl-sn-glycerol 3-phosphate  (cytosol)
   Genes: BKD12_RS03195

57. Diacylglycerol kinase (n-C18:0)
   1,2-Diacyl-sn-glycerol (dioctadecanoyl, n-C18:0) + ATP → ADP + H+ + 1,2-dioctadecanoyl-sn-glycerol 3-phosphate  (cytosol)
   Genes: BKD12_RS03195

58. CDP-diacylglycerol synthetase (n-C18:0), EC 2.7.7.41
   CTP + H+ + 1,2-dioctadecanoyl-sn-glycerol 3-phosphate → CDP-1,2-dioctadecanoylglycerol + Diphosphate  (cytosol)
   Genes: BKD12_RS09705 or BKD12_RS11545

59. Phosphatidylglycerol synthase (n-C18:0), EC 2.7.8.5
   CDP-1,2-dioctadecanoylglycerol + Glycerol 3-phosphate → CMP + H+ + Phosphatidylglycerophosphate (dioctadecanoyl, n-C18:0)  (cytosol)
   Genes: pgsA

60. Diacylglycerol kinase (n-C18:1)
   1,2-Diacyl-sn-glycerol (dioctadec-11-enoyl, n-C18:1) + ATP → ADP + H+ + 1,2-dioctadec-11-enoyl-sn-glycerol 3-phosphate  (cytosol)
   Genes: BKD12_RS03195

61. Lysophospholipase L2 (2-acylglycerophosphoethanolamine, n-C14:1)
   2-Acyl-sn-glycero-3-phosphoethanolamine (n-C14:1) + H2O → Sn-Glycero-3-phosphoethanolamine + H+ + Tetradecenoate (n-C14:1)  (cytosol)

62. Glycerophosphodiester phosphodiesterase (Glycerophosphoethanolamine), EC 3.1.4.46
   Sn-Glycero-3-phosphoethanolamine + H2O → Ethanolamine + Glycerol 3-phosphate + H+  (cytosol)

63. Glycerol-3-phosphate acyltransferase (C12:0), EC 2.3.1.15
   Dodecanoyl-ACP (n-C12:0ACP) + Glycerol 3-phosphate → 1-dodecanoyl-sn-glycerol 3-phosphate + Acyl carrier protein  (cytosol)
   Genes: plsX

64. Glycerol-3-phosphate acyltransferase (C14:0), EC 2.3.1.15
   Glycerol 3-phosphate + Myristoyl-ACP (n-C14:0ACP) → 1-tetradecanoyl-sn-glycerol 3-phosphate + Acyl carrier protein  (cytosol)
   Genes: plsX

65. Glycerol-3-phosphate acyltransferase (C14:1), EC 2.3.1.15
   Glycerol 3-phosphate + Cis-tetradec-7-enoyl-[acyl-carrier protein] (n-C14:1) → 1-tetradec-7-enoyl-sn-glycerol 3-phosphate + Acyl carrier protein  (cytosol)

66. 1-tetradec-7-enoyl-sn-glycerol 3-phosphate O-acyltransferase (n-C14:1), EC 2.3.1.51
   1-tetradec-7-enoyl-sn-glycerol 3-phosphate + Cis-tetradec-7-enoyl-[acyl-carrier protein] (n-C14:1) → Acyl carrier protein + 1,2-ditetradec-7-enoyl-sn-glycerol 3-phosphate  (cytosol)

67. Glycerol-3-phosphate acyltransferase (C16:0), EC 2.3.1.15
   Glycerol 3-phosphate + Palmitoyl-ACP (n-C16:0ACP) → 1-hexadecanoyl-sn-glycerol 3-phosphate + Acyl carrier protein  (cytosol)
   Genes: plsX

68. Glycerol-3-phosphate acyltransferase (C16:1), EC 2.3.1.15
   Glycerol 3-phosphate + Cis-hexadec-9-enoyl-[acyl-carrier protein] (n-C16:1) → 1-hexadec-9-enoyl-sn-glycerol 3-phosphate + Acyl carrier protein  (cytosol)
   Genes: plsX

69. Glycerol-3-phosphate acyltransferase (C18:0), EC 2.3.1.15
   Glycerol 3-phosphate + Octadecanoyl-ACP (n-C18:0ACP) → 1-octadecanoyl-sn-glycerol 3-phosphate + Acyl carrier protein  (cytosol)
   Genes: plsX

70. 1-octadecanoyl-sn-glycerol 3-phosphate O-acyltransferase (n-C18:0), EC 2.3.1.51
   1-octadecanoyl-sn-glycerol 3-phosphate + Octadecanoyl-ACP (n-C18:0ACP) → Acyl carrier protein + 1,2-dioctadecanoyl-sn-glycerol 3-phosphate  (cytosol)
   Genes: BKD12_RS12100

71. Glycerol-3-phosphate acyltransferase (C18:1), EC 2.3.1.15
   Glycerol 3-phosphate + Cis-octadec-11-enoyl-[acyl-carrier protein] (n-C18:1) → 1-octadec-11-enoyl-sn-glycerol 3-phosphate + Acyl carrier protein  (cytosol)
   Genes: plsX

72. Glycerol-3-phosphate dehydrogenase (NAD), EC 1.1.1.94
   Glycerol 3-phosphate + Nicotinamide adenine dinucleotide ⇌ Dihydroxyacetone phosphate + H+ + Nicotinamide adenine dinucleotide - reduced  (cytosol)
   Genes: BKD12_RS10865

73. Lysophospholipase L2 (2-acylglycerophosphoglycerol, n-C14:0)
   2-Acyl-sn-glycero-3-phosphoglycerol (n-C14:0) + H2O → Glycerophosphoglycerol + H+ + Tetradecanoate (n-C14:0)  (cytosol)

74. Glycerophosphodiester phosphodiesterase (Glycerophosphoglycerol), EC 3.1.4.46
   Glycerophosphoglycerol + H2O → Glycerol + Glycerol 3-phosphate + H+  (cytosol)

75. Lysophospholipase L2 (2-acylglycerophosphoglycerol, n-C18:0)
   2-Acyl-sn-glycero-3-phosphoglycerol (n-C18:0) + H2O → Glycerophosphoglycerol + H+ + Octadecanoate (n-C18:0)  (cytosol)

76. Phosphatidate phosphatase (periplasmic, n-C12:0)
   H2O + 1,2-didodecanoyl-sn-glycerol 3-phosphate → 1,2-Diacyl-sn-glycerol (didodecanoyl, n-C12:0) + Phosphate  (periplasm)

77. Phosphatidate phosphatase (periplasmic, n-C14:0)
   H2O + 1,2-ditetradecanoyl-sn-glycerol 3-phosphate → 1,2-Diacyl-sn-glycerol (ditetradecanoyl, n-C14:0) + Phosphate  (periplasm)

78. Phosphatidate phosphatase (periplasmic, n-C14:1)
   H2O + 1,2-ditetradec-7-enoyl-sn-glycerol 3-phosphate → 1,2-Diacyl-sn-glycerol (ditetradec-7-enoyl, n-C14:1) + Phosphate  (periplasm)

79. Phosphatidate phosphatase (periplasmic, n-C16:0), EC 3.1.3.4
   H2O + 1,2-dihexadecanoyl-sn-glycerol 3-phosphate → 1,2-Diacyl-sn-glycerol (dihexadecanoyl, n-C16:0) + Phosphate  (periplasm)

80. Phosphatidate phosphatase (periplasmic, n-C16:1)
   H2O + 1,2-dihexadec-9-enoyl-sn-glycerol 3-phosphate → 1,2-Diacyl-sn-glycerol (dihexadec-9-enoyl, n-C16:1) + Phosphate  (periplasm)

81. Phosphatidate phosphatase (periplasmic, n-C18:0)
   H2O + 1,2-dioctadecanoyl-sn-glycerol 3-phosphate → 1,2-Diacyl-sn-glycerol (dioctadecanoyl, n-C18:0) + Phosphate  (periplasm)

82. Phosphatidate phosphatase (periplasmic, n-C18:1)
   H2O + 1,2-dioctadec-11-enoyl-sn-glycerol 3-phosphate → 1,2-Diacyl-sn-glycerol (dioctadec-11-enoyl, n-C18:1) + Phosphate  (periplasm)

83. Phosphatidylglycerol phosphate phosphatase (periplasm, n-C14:0), EC 3.1.3.27
   H2O + Phosphatidylglycerophosphate (didodecanoyl, n-C12:0) → Phosphatidylglycerol (didodecanoyl, n-C12:0) + Phosphate  (periplasm)

84. Phospholipase A2 (phosphatidylglycerol, n-C12:0) (periplasm)
   H2O + Phosphatidylglycerol (didodecanoyl, n-C12:0) → 1-Acyl-sn-glycero-3-phosphoglycerol (n-C12:0) + Dodecanoate (n-C12:0) + H+  (periplasm)

85. Lysophospholipase L1 (2-acylglycerophosphoglycerol, n-C12:0) (periplasm)
   1-Acyl-sn-glycero-3-phosphoglycerol (n-C12:0) + H2O → Dodecanoate (n-C12:0) + Glycerophosphoglycerol + H+  (periplasm)

86. Phosphatidylglycerol phosphate phosphatase (periplasm, n-C14:0)
   H2O + Phosphatidylglycerophosphate (ditetradecanoyl, n-C14:0) → Phosphatidylglycerol (ditetradecanoyl, n-C14:0) + Phosphate  (periplasm)

87. Phospholipase A1 (phosphatidylglycerol, n-C14:0) (periplasm)
   H2O + Phosphatidylglycerol (ditetradecanoyl, n-C14:0) → 2-Acyl-sn-glycero-3-phosphoglycerol (n-C14:0) + H+ + Tetradecanoate (n-C14:0)  (periplasm)

88. Phosphatidylglycerol phosphate phosphatase (periplasm, n-C16:0), EC 3.1.3.27
   H2O + Phosphatidylglycerophosphate (dihexadecanoyl, n-C16:0) → Phosphatidylglycerol (dihexadecanoyl, n-C16:0) + Phosphate  (periplasm)

89. Phospholipase A2 (phosphatidylglycerol, n-C16:0) (periplasm)
   H2O + Phosphatidylglycerol (dihexadecanoyl, n-C16:0) → 1-Acyl-sn-glycero-3-phosphoglycerol (n-C16:0) + H+ + Hexadecanoate (n-C16:0)  (periplasm)

90. Lysophospholipase L1 (2-acylglycerophosphoglycerol, n-C16:0) (periplasm)
   1-Acyl-sn-glycero-3-phosphoglycerol (n-C16:0) + H2O → Glycerophosphoglycerol + H+ + Hexadecanoate (n-C16:0)  (periplasm)

91. Phosphatidylglycerol phosphate phosphatase (periplasm, n-C16:1), EC 3.1.3.27
   H2O + Phosphatidylglycerophosphate (dihexadec-9-enoyl, n-C16:1) → Phosphatidylglycerol (dihexadec-9-enoyl, n-C16:1) + Phosphate  (periplasm)

92. Phospholipase A2 (phosphatidylglycerol, n-C16:1) (periplasm)
   H2O + Phosphatidylglycerol (dihexadec-9-enoyl, n-C16:1) → 1-Acyl-sn-glycero-3-phosphoglycerol (n-C16:1) + H+ + Hexadecenoate (n-C16:1)  (periplasm)

93. Lysophospholipase L1 (2-acylglycerophosphoglycerol, n-C16:1) (periplasm)
   1-Acyl-sn-glycero-3-phosphoglycerol (n-C16:1) + H2O → Glycerophosphoglycerol + H+ + Hexadecenoate (n-C16:1)  (periplasm)

94. Phosphatidylglycerol phosphate phosphatase (periplasm, n-C18:0), EC 3.1.3.27
   H2O + Phosphatidylglycerophosphate (dioctadecanoyl, n-C18:0) → Phosphatidylglycerol (dioctadecanoyl, n-C18:0) + Phosphate  (periplasm)

95. Phospholipase A1 (phosphatidylglycerol, n-C18:0) (periplasm)
   H2O + Phosphatidylglycerol (dioctadecanoyl, n-C18:0) → 2-Acyl-sn-glycero-3-phosphoglycerol (n-C18:0) + H+ + Octadecanoate (n-C18:0)  (periplasm)

96. Phosphatidylglycerol phosphate phosphatase (periplasm, n-C18:1), EC 3.1.3.27
   H2O + Phosphatidylglycerophosphate (dioctadec-11-enoyl, n-C18:1) → Phosphatidylglycerol (dioctadec-11-enoyl, n-C18:1) + Phosphate  (periplasm)

97. Phospholipase A2 (phosphatidylglycerol, n-C18:1) (periplasm)
   H2O + Phosphatidylglycerol (dioctadec-11-enoyl, n-C18:1) → 1-Acyl-sn-glycero-3-phosphoglycerol (n-C18:1) + H+ + Octadecenoate (n-C18:1)  (periplasm)

98. Lysophospholipase L1 (2-acylglycerophosphoglycerol, n-C18:1) (periplasm)
   1-Acyl-sn-glycero-3-phosphoglycerol (n-C18:1) + H2O → Glycerophosphoglycerol + H+ + Octadecenoate (n-C18:1)  (periplasm)

99. Phospholipase A1 (phosphatidylethanolamine, n-C12:0) (periplasm)
   H2O + Phosphatidylethanolamine (didodecanoyl, n-C12:0) → 2-Acyl-sn-glycero-3-phosphoethanolamine (n-C12:0) + Dodecanoate (n-C12:0) + H+  (periplasm)

100. Phospholipase A1 (phosphatidylethanolamine, n-C14:1) (periplasm)
   H2O + Phosphatidylethanolamine (ditetradec-7-enoyl, n-C14:1) → 2-Acyl-sn-glycero-3-phosphoethanolamine (n-C14:1) + H+ + Tetradecenoate (n-C14:1)  (periplasm)

101. Phospholipase A1 (phosphatidylethanolamine, n-C16:0) (periplasm), EC 3.1.1.32
   H2O + Phosphatidylethanolamine (dihexadecanoyl, n-C16:0) → 2-Acyl-sn-glycero-3-phosphoethanolamine (n-C16:0) + H+ + Hexadecanoate (n-C16:0)  (periplasm)

102. Phospholipase A1 (phosphatidylethanolamine, n-C16:1) (periplasm)
   H2O + Phosphatidylethanolamine (dihexadec-9enoyl, n-C16:1) → 2-Acyl-sn-glycero-3-phosphoethanolamine (n-C16:1) + H+ + Hexadecenoate (n-C16:1)  (periplasm)

103. Phospholipase A1 (phosphatidylethanolamine, n-C18:0) (periplasm), EC 3.1.1.32
   H2O + Phosphatidylethanolamine (dioctadecanoyl, n-C18:0) → 2-Acyl-sn-glycero-3-phosphoethanolamine (n-C18:0) + H+ + Octadecanoate (n-C18:0)  (periplasm)

104. Phospholipase A1 (phosphatidylethanolamine, n-C18:1) (periplasm)
   H2O + Phosphatidylethanolamine (dioctadec-11-enoyl, n-C18:1) → 2-Acyl-sn-glycero-3-phosphoethanolamine (n-C18:1) + H+ + Octadecenoate (n-C18:1)  (periplasm)

105. Phospholipase A2 (phosphatidylethanolamine, n-C14:0) (periplasm)
   H2O + Phosphatidylethanolamine (ditetradecanoyl, n-C14:0) → 1-Acyl-sn-glycero-3-phosphoethanolamine (n-C14:0) + H+ + Tetradecanoate (n-C14:0)  (periplasm)

106. Lysophospholipase L1 (2-acylglycerophosphoethanolamine, n-C14:0) (periplasm)
   1-Acyl-sn-glycero-3-phosphoethanolamine (n-C14:0) + H2O → Sn-Glycero-3-phosphoethanolamine + H+ + Tetradecanoate (n-C14:0)  (periplasm)

107. Phospholipase A2 (phosphatidylglycerol, n-C14:1) (periplasm)
   H2O + Phosphatidylglycerol (ditetradec-7-enoyl, n-C14:1) → 1-Acyl-sn-glycero-3-phosphoglycerol (n-C14:1) + H+ + Tetradecenoate (n-C14:1)  (periplasm)

108. Lysophospholipase L1 (2-acylglycerophosphoglycerol, n-C14:1) (periplasm)
   1-Acyl-sn-glycero-3-phosphoglycerol (n-C14:1) + H2O → Glycerophosphoglycerol + H+ + Tetradecenoate (n-C14:1)  (periplasm)

Subsystem: Glycerophospholipid metabolism